XMP biosynthesis via salvage pathway in Acidiphilium rubrum

Class: Purine metabolism. Proteins placed by automatic annotation (unreviewed entries).

Sub-pathway: XMP from xanthine
Step 1 of 1: xanthine phosphoribosyltransferase (EC 2.4.2.22); hypoxanthine phosphoribosyltransferase (EC 2.4.2.8). Genes: gpt (SAMN05421828_10254, A0A8G2CJ14)
  XMP + diphosphate = xanthine + 5-phospho-alpha-D-ribose 1-diphosphate [RHEA:10800]
  GMP + diphosphate = guanine + 5-phospho-alpha-D-ribose 1-diphosphate [RHEA:25424]
  IMP + diphosphate = hypoxanthine + 5-phospho-alpha-D-ribose 1-diphosphate [RHEA:17973]
